Phosphatidylinositol signaling system in Komagataella pastoris (part 2 of 2)
Subsystem of Komagataella_pastoris (Yeast-Species-GEMs, models), a genome-scale metabolic model of Komagataella pastoris. It holds 192 reactions and 18 genes.

reaction | equation | compartment | EC | gene rule | PMID
PI 3,5-P2 phosphatase (1-16:1, 2-16:1), cell envelope | H2O + 1-phosphatidyl-1D-myo-inositol 3,5-bisphosphate (1-16:1, 2-16:1) -> phosphate + 1-phosphatidyl-1D-myo-inositol 3-phosphate (1-16:1, 2-16:1) | cell envelope | 3.1.3.-, 3.1.3.36 | PAS_chr2-1_0424 or PAS_chr2-1_0178 | -
PI 3-P phosphatase (1-16:1, 2-16:1), cell envelope | H2O + 1-phosphatidyl-1D-myo-inositol 3-phosphate (1-16:1, 2-16:1) -> 1-phosphatidyl-1D-myo-inositol (1-16:1, 2-16:1) + phosphate | cell envelope | 3.1.3.-, 3.1.3.36 | PAS_chr2-1_0424 or PAS_chr2-1_0178 | -
phosphatidylinositol 4-kinase (1-16:1, 2-16:1), cell envelope | ATP + 1-phosphatidyl-1D-myo-inositol (1-16:1, 2-16:1) -> H+ + ADP + 1-phosphatidyl-1D-myo-inositol 4-phosphate (1-16:1, 2-16:1) | cell envelope | 2.7.1.67 | PAS_chr1-4_0143 or PAS_chr1-3_0101 | -
PI 4-P 5-kinase (1-16:1, 2-16:1), cell envelope | ATP + 1-phosphatidyl-1D-myo-inositol 4-phosphate (1-16:1, 2-16:1) -> H+ + ADP + 1-phosphatidyl-1D-myo-inositol 4,5-bisphosphate (1-16:1, 2-16:1) | cell envelope | 2.7.1.68 | PAS_chr1-1_0457 | -
PI 4,5-P2 phosphatase (1-16:1, 2-16:1), cell envelope | 1-phosphatidyl-1D-myo-inositol 4,5-bisphosphate (1-16:1, 2-16:1) + H2O -> 1-phosphatidyl-1D-myo-inositol 4-phosphate (1-16:1, 2-16:1) + phosphate | cell envelope | 3.1.3.-, 3.1.3.36 | PAS_chr2-1_0424 or PAS_chr2-1_0178 | -
PI 4-P phosphatase (1-16:1, 2-16:1), cell envelope | 1-phosphatidyl-1D-myo-inositol 4-phosphate (1-16:1, 2-16:1) + H2O -> 1-phosphatidyl-1D-myo-inositol (1-16:1, 2-16:1) + phosphate | cell envelope | 3.1.3.-, 3.1.3.36 | PAS_chr2-1_0424 or PAS_chr2-1_0178 | -
PI 3,5-P2 phosphatase (1-18:0, 2-16:1), cell envelope | H2O + 1-phosphatidyl-1D-myo-inositol 3,5-bisphosphate (1-18:0, 2-16:1) -> phosphate + 1-phosphatidyl-1D-myo-inositol 3-phosphate (1-18:0, 2-16:1) | cell envelope | 3.1.3.-, 3.1.3.36 | PAS_chr2-1_0424 or PAS_chr2-1_0178 | -
PI 3-P phosphatase (1-18:0, 2-16:1), cell envelope | H2O + 1-phosphatidyl-1D-myo-inositol 3-phosphate (1-18:0, 2-16:1) -> 1-phosphatidyl-1D-myo-inositol (1-18:0, 2-16:1) + phosphate | cell envelope | 3.1.3.-, 3.1.3.36 | PAS_chr2-1_0424 or PAS_chr2-1_0178 | -
phosphatidylinositol 4-kinase (1-18:0, 2-16:1), cell envelope | ATP + 1-phosphatidyl-1D-myo-inositol (1-18:0, 2-16:1) -> H+ + ADP + 1-phosphatidyl-1D-myo-inositol 4-phosphate (1-18:0, 2-16:1) | cell envelope | 2.7.1.67 | PAS_chr1-4_0143 or PAS_chr1-3_0101 | -
PI 4-P 5-kinase (1-18:0, 2-16:1), cell envelope | ATP + 1-phosphatidyl-1D-myo-inositol 4-phosphate (1-18:0, 2-16:1) -> H+ + ADP + 1-phosphatidyl-1D-myo-inositol 4,5-bisphosphate (1-18:0, 2-16:1) | cell envelope | 2.7.1.68 | PAS_chr1-1_0457 | -
PI 4,5-P2 phosphatase (1-18:0, 2-16:1), cell envelope | 1-phosphatidyl-1D-myo-inositol 4,5-bisphosphate (1-18:0, 2-16:1) + H2O -> 1-phosphatidyl-1D-myo-inositol 4-phosphate (1-18:0, 2-16:1) + phosphate | cell envelope | 3.1.3.-, 3.1.3.36 | PAS_chr2-1_0424 or PAS_chr2-1_0178 | -
PI 4-P phosphatase (1-18:0, 2-16:1), cell envelope | 1-phosphatidyl-1D-myo-inositol 4-phosphate (1-18:0, 2-16:1) + H2O -> 1-phosphatidyl-1D-myo-inositol (1-18:0, 2-16:1) + phosphate | cell envelope | 3.1.3.-, 3.1.3.36 | PAS_chr2-1_0424 or PAS_chr2-1_0178 | -
PI 3,5-P2 phosphatase (1-18:1, 2-16:1), cell envelope | H2O + 1-phosphatidyl-1D-myo-inositol 3,5-bisphosphate (1-18:1, 2-16:1) -> phosphate + 1-phosphatidyl-1D-myo-inositol 3-phosphate (1-18:1, 2-16:1) | cell envelope | 3.1.3.-, 3.1.3.36 | PAS_chr2-1_0424 or PAS_chr2-1_0178 | -
PI 3-P phosphatase (1-18:1, 2-16:1), cell envelope | H2O + 1-phosphatidyl-1D-myo-inositol 3-phosphate (1-18:1, 2-16:1) -> 1-phosphatidyl-1D-myo-inositol (1-18:1, 2-16:1) + phosphate | cell envelope | 3.1.3.-, 3.1.3.36 | PAS_chr2-1_0424 or PAS_chr2-1_0178 | -
phosphatidylinositol 4-kinase (1-18:1, 2-16:1), cell envelope | ATP + 1-phosphatidyl-1D-myo-inositol (1-18:1, 2-16:1) -> H+ + ADP + 1-phosphatidyl-1D-myo-inositol 4-phosphate (1-18:1, 2-16:1) | cell envelope | 2.7.1.67 | PAS_chr1-4_0143 or PAS_chr1-3_0101 | -
PI 4-P 5-kinase (1-18:1, 2-16:1), cell envelope | ATP + 1-phosphatidyl-1D-myo-inositol 4-phosphate (1-18:1, 2-16:1) -> H+ + ADP + 1-phosphatidyl-1D-myo-inositol 4,5-bisphosphate (1-18:1, 2-16:1) | cell envelope | 2.7.1.68 | PAS_chr1-1_0457 | -
PI 4,5-P2 phosphatase (1-18:1, 2-16:1), cell envelope | 1-phosphatidyl-1D-myo-inositol 4,5-bisphosphate (1-18:1, 2-16:1) + H2O -> 1-phosphatidyl-1D-myo-inositol 4-phosphate (1-18:1, 2-16:1) + phosphate | cell envelope | 3.1.3.-, 3.1.3.36 | PAS_chr2-1_0424 or PAS_chr2-1_0178 | -
PI 4-P phosphatase (1-18:1, 2-16:1), cell envelope | 1-phosphatidyl-1D-myo-inositol 4-phosphate (1-18:1, 2-16:1) + H2O -> 1-phosphatidyl-1D-myo-inositol (1-18:1, 2-16:1) + phosphate | cell envelope | 3.1.3.-, 3.1.3.36 | PAS_chr2-1_0424 or PAS_chr2-1_0178 | -
PI 3,5-P2 phosphatase (1-16:0, 2-18:1), cell envelope | H2O + 1-phosphatidyl-1D-myo-inositol 3,5-bisphosphate (1-16:0, 2-18:1) -> phosphate + 1-phosphatidyl-1D-myo-inositol 3-phosphate (1-16:0, 2-18:1) | cell envelope | 3.1.3.-, 3.1.3.36 | PAS_chr2-1_0424 or PAS_chr2-1_0178 | -
PI 3-P phosphatase (1-16:0, 2-18:1), cell envelope | H2O + 1-phosphatidyl-1D-myo-inositol 3-phosphate (1-16:0, 2-18:1) -> 1-phosphatidyl-1D-myo-inositol (1-16:0, 2-18:1) + phosphate | cell envelope | 3.1.3.-, 3.1.3.36 | PAS_chr2-1_0424 or PAS_chr2-1_0178 | -
phosphatidylinositol 4-kinase (1-16:0, 2-18:1), cell envelope | ATP + 1-phosphatidyl-1D-myo-inositol (1-16:0, 2-18:1) -> H+ + ADP + 1-phosphatidyl-1D-myo-inositol 4-phosphate (1-16:0, 2-18:1) | cell envelope | 2.7.1.67 | PAS_chr1-4_0143 or PAS_chr1-3_0101 | -
PI 4-P 5-kinase (1-16:0, 2-18:1), cell envelope | ATP + 1-phosphatidyl-1D-myo-inositol 4-phosphate (1-16:0, 2-18:1) -> H+ + ADP + 1-phosphatidyl-1D-myo-inositol 4,5-bisphosphate (1-16:0, 2-18:1) | cell envelope | 2.7.1.68 | PAS_chr1-1_0457 | -
PI 4,5-P2 phosphatase (1-16:0, 2-18:1), cell envelope | 1-phosphatidyl-1D-myo-inositol 4,5-bisphosphate (1-16:0, 2-18:1) + H2O -> 1-phosphatidyl-1D-myo-inositol 4-phosphate (1-16:0, 2-18:1) + phosphate | cell envelope | 3.1.3.-, 3.1.3.36 | PAS_chr2-1_0424 or PAS_chr2-1_0178 | -
PI 4-P phosphatase (1-16:0, 2-18:1), cell envelope | 1-phosphatidyl-1D-myo-inositol 4-phosphate (1-16:0, 2-18:1) + H2O -> 1-phosphatidyl-1D-myo-inositol (1-16:0, 2-18:1) + phosphate | cell envelope | 3.1.3.-, 3.1.3.36 | PAS_chr2-1_0424 or PAS_chr2-1_0178 | -
PI 3,5-P2 phosphatase (1-16:1, 2-18:1), cell envelope | H2O + 1-phosphatidyl-1D-myo-inositol 3,5-bisphosphate (1-16:1, 2-18:1) -> phosphate + 1-phosphatidyl-1D-myo-inositol 3-phosphate (1-16:1, 2-18:1) | cell envelope | 3.1.3.-, 3.1.3.36 | PAS_chr2-1_0424 or PAS_chr2-1_0178 | -
PI 3-P phosphatase (1-16:1, 2-18:1), cell envelope | H2O + 1-phosphatidyl-1D-myo-inositol 3-phosphate (1-16:1, 2-18:1) -> 1-phosphatidyl-1D-myo-inositol (1-16:1, 2-18:1) + phosphate | cell envelope | 3.1.3.-, 3.1.3.36 | PAS_chr2-1_0424 or PAS_chr2-1_0178 | -
phosphatidylinositol 4-kinase (1-16:1, 2-18:1), cell envelope | ATP + 1-phosphatidyl-1D-myo-inositol (1-16:1, 2-18:1) -> H+ + ADP + 1-phosphatidyl-1D-myo-inositol 4-phosphate (1-16:1, 2-18:1) | cell envelope | 2.7.1.67 | PAS_chr1-4_0143 or PAS_chr1-3_0101 | -
PI 4-P 5-kinase (1-16:1, 2-18:1), cell envelope | ATP + 1-phosphatidyl-1D-myo-inositol 4-phosphate (1-16:1, 2-18:1) -> H+ + ADP + 1-phosphatidyl-1D-myo-inositol 4,5-bisphosphate (1-16:1, 2-18:1) | cell envelope | 2.7.1.68 | PAS_chr1-1_0457 | -
PI 4,5-P2 phosphatase (1-16:1, 2-18:1), cell envelope | 1-phosphatidyl-1D-myo-inositol 4,5-bisphosphate (1-16:1, 2-18:1) + H2O -> 1-phosphatidyl-1D-myo-inositol 4-phosphate (1-16:1, 2-18:1) + phosphate | cell envelope | 3.1.3.-, 3.1.3.36 | PAS_chr2-1_0424 or PAS_chr2-1_0178 | -
PI 4-P phosphatase (1-16:1, 2-18:1), cell envelope | 1-phosphatidyl-1D-myo-inositol 4-phosphate (1-16:1, 2-18:1) + H2O -> 1-phosphatidyl-1D-myo-inositol (1-16:1, 2-18:1) + phosphate | cell envelope | 3.1.3.-, 3.1.3.36 | PAS_chr2-1_0424 or PAS_chr2-1_0178 | -
PI 3,5-P2 phosphatase (1-18:0, 2-18:1), cell envelope | H2O + 1-phosphatidyl-1D-myo-inositol 3,5-bisphosphate (1-18:0, 2-18:1) -> phosphate + 1-phosphatidyl-1D-myo-inositol 3-phosphate (1-18:0, 2-18:1) | cell envelope | 3.1.3.-, 3.1.3.36 | PAS_chr2-1_0424 or PAS_chr2-1_0178 | -
PI 3-P phosphatase (1-18:0, 2-18:1), cell envelope | H2O + 1-phosphatidyl-1D-myo-inositol 3-phosphate (1-18:0, 2-18:1) -> 1-phosphatidyl-1D-myo-inositol (1-18:0, 2-18:1) + phosphate | cell envelope | 3.1.3.-, 3.1.3.36 | PAS_chr2-1_0424 or PAS_chr2-1_0178 | -
phosphatidylinositol 4-kinase (1-18:0, 2-18:1), cell envelope | ATP + 1-phosphatidyl-1D-myo-inositol (1-18:0, 2-18:1) -> H+ + ADP + 1-phosphatidyl-1D-myo-inositol 4-phosphate (1-18:0, 2-18:1) | cell envelope | 2.7.1.67 | PAS_chr1-4_0143 or PAS_chr1-3_0101 | -
PI 4-P 5-kinase (1-18:0, 2-18:1), cell envelope | ATP + 1-phosphatidyl-1D-myo-inositol 4-phosphate (1-18:0, 2-18:1) -> H+ + ADP + 1-phosphatidyl-1D-myo-inositol 4,5-bisphosphate (1-18:0, 2-18:1) | cell envelope | 2.7.1.68 | PAS_chr1-1_0457 | -
PI 4,5-P2 phosphatase (1-18:0, 2-18:1), cell envelope | 1-phosphatidyl-1D-myo-inositol 4,5-bisphosphate (1-18:0, 2-18:1) + H2O -> 1-phosphatidyl-1D-myo-inositol 4-phosphate (1-18:0, 2-18:1) + phosphate | cell envelope | 3.1.3.-, 3.1.3.36 | PAS_chr2-1_0424 or PAS_chr2-1_0178 | -
PI 4-P phosphatase (1-18:0, 2-18:1), cell envelope | 1-phosphatidyl-1D-myo-inositol 4-phosphate (1-18:0, 2-18:1) + H2O -> 1-phosphatidyl-1D-myo-inositol (1-18:0, 2-18:1) + phosphate | cell envelope | 3.1.3.-, 3.1.3.36 | PAS_chr2-1_0424 or PAS_chr2-1_0178 | -
PI 3,5-P2 phosphatase (1-18:1, 2-18:1), cell envelope | H2O + 1-phosphatidyl-1D-myo-inositol 3,5-bisphosphate (1-18:1, 2-18:1) -> phosphate + 1-phosphatidyl-1D-myo-inositol 3-phosphate (1-18:1, 2-18:1) | cell envelope | 3.1.3.-, 3.1.3.36 | PAS_chr2-1_0424 or PAS_chr2-1_0178 | -
PI 3-P phosphatase (1-18:1, 2-18:1), cell envelope | H2O + 1-phosphatidyl-1D-myo-inositol 3-phosphate (1-18:1, 2-18:1) -> 1-phosphatidyl-1D-myo-inositol (1-18:1, 2-18:1) + phosphate | cell envelope | 3.1.3.-, 3.1.3.36 | PAS_chr2-1_0424 or PAS_chr2-1_0178 | -
phosphatidylinositol 4-kinase (1-18:1, 2-18:1), cell envelope | ATP + 1-phosphatidyl-1D-myo-inositol (1-18:1, 2-18:1) -> H+ + ADP + 1-phosphatidyl-1D-myo-inositol 4-phosphate (1-18:1, 2-18:1) | cell envelope | 2.7.1.67 | PAS_chr1-4_0143 or PAS_chr1-3_0101 | -
PI 4-P 5-kinase (1-18:1, 2-18:1), cell envelope | ATP + 1-phosphatidyl-1D-myo-inositol 4-phosphate (1-18:1, 2-18:1) -> H+ + ADP + 1-phosphatidyl-1D-myo-inositol 4,5-bisphosphate (1-18:1, 2-18:1) | cell envelope | 2.7.1.68 | PAS_chr1-1_0457 | -
PI 4,5-P2 phosphatase (1-18:1, 2-18:1), cell envelope | 1-phosphatidyl-1D-myo-inositol 4,5-bisphosphate (1-18:1, 2-18:1) + H2O -> 1-phosphatidyl-1D-myo-inositol 4-phosphate (1-18:1, 2-18:1) + phosphate | cell envelope | 3.1.3.-, 3.1.3.36 | PAS_chr2-1_0424 or PAS_chr2-1_0178 | -
PI 4-P phosphatase (1-18:1, 2-18:1), cell envelope | 1-phosphatidyl-1D-myo-inositol 4-phosphate (1-18:1, 2-18:1) + H2O -> 1-phosphatidyl-1D-myo-inositol (1-18:1, 2-18:1) + phosphate | cell envelope | 3.1.3.-, 3.1.3.36 | PAS_chr2-1_0424 or PAS_chr2-1_0178 | -
PI 3,5-P2 phosphatase (1-16:0, 2-16:1), cytoplasm | H2O + 1-phosphatidyl-1D-myo-inositol 3,5-bisphosphate (1-16:0, 2-16:1) -> phosphate + 1-phosphatidyl-1D-myo-inositol 3-phosphate (1-16:0, 2-16:1) | cytoplasm | 3.1.3.-, 3.1.3.36 | PAS_chr2-1_0424 or PAS_chr2-1_0178 | -
PI 3-P phosphatase (1-16:0, 2-16:1), cytoplasm | H2O + 1-phosphatidyl-1D-myo-inositol 3-phosphate (1-16:0, 2-16:1) -> phosphate + 1-phosphatidyl-1D-myo-inositol (1-16:0, 2-16:1) | cytoplasm | 3.1.3.-, 3.1.3.36, 3.1.3.64 | PAS_chr2-1_0424 or PAS_chr2-1_0178 or PAS_chr3_1156 or PAS_chr3_0354 | -
PI 3,5-P2 phosphatase (1-16:1, 2-16:1), cytoplasm | H2O + 1-phosphatidyl-1D-myo-inositol 3,5-bisphosphate (1-16:1, 2-16:1) -> phosphate + 1-phosphatidyl-1D-myo-inositol 3-phosphate (1-16:1, 2-16:1) | cytoplasm | 3.1.3.-, 3.1.3.36 | PAS_chr2-1_0424 or PAS_chr2-1_0178 | -
PI 3-P phosphatase (1-16:1, 2-16:1), cytoplasm | H2O + 1-phosphatidyl-1D-myo-inositol 3-phosphate (1-16:1, 2-16:1) -> phosphate + 1-phosphatidyl-1D-myo-inositol (1-16:1, 2-16:1) | cytoplasm | 3.1.3.-, 3.1.3.36, 3.1.3.64 | PAS_chr2-1_0424 or PAS_chr2-1_0178 or PAS_chr3_1156 or PAS_chr3_0354 | -
PI 3,5-P2 phosphatase (1-18:0, 2-16:1), cytoplasm | H2O + 1-phosphatidyl-1D-myo-inositol 3,5-bisphosphate (1-18:0, 2-16:1) -> phosphate + 1-phosphatidyl-1D-myo-inositol 3-phosphate (1-18:0, 2-16:1) | cytoplasm | 3.1.3.-, 3.1.3.36 | PAS_chr2-1_0424 or PAS_chr2-1_0178 | -
PI 3-P phosphatase (1-18:0, 2-16:1), cytoplasm | H2O + 1-phosphatidyl-1D-myo-inositol 3-phosphate (1-18:0, 2-16:1) -> phosphate + 1-phosphatidyl-1D-myo-inositol (1-18:0, 2-16:1) | cytoplasm | 3.1.3.-, 3.1.3.36, 3.1.3.64 | PAS_chr2-1_0424 or PAS_chr2-1_0178 or PAS_chr3_1156 or PAS_chr3_0354 | -
PI 3,5-P2 phosphatase (1-18:1, 2-16:1), cytoplasm | H2O + 1-phosphatidyl-1D-myo-inositol 3,5-bisphosphate (1-18:1, 2-16:1) -> phosphate + 1-phosphatidyl-1D-myo-inositol 3-phosphate (1-18:1, 2-16:1) | cytoplasm | 3.1.3.-, 3.1.3.36 | PAS_chr2-1_0424 or PAS_chr2-1_0178 | -
PI 3-P phosphatase (1-18:1, 2-16:1), cytoplasm | H2O + 1-phosphatidyl-1D-myo-inositol 3-phosphate (1-18:1, 2-16:1) -> phosphate + 1-phosphatidyl-1D-myo-inositol (1-18:1, 2-16:1) | cytoplasm | 3.1.3.-, 3.1.3.36, 3.1.3.64 | PAS_chr2-1_0424 or PAS_chr2-1_0178 or PAS_chr3_1156 or PAS_chr3_0354 | -
PI 3,5-P2 phosphatase (1-16:0, 2-18:1), cytoplasm | H2O + 1-phosphatidyl-1D-myo-inositol 3,5-bisphosphate (1-16:0, 2-18:1) -> phosphate + 1-phosphatidyl-1D-myo-inositol 3-phosphate (1-16:0, 2-18:1) | cytoplasm | 3.1.3.-, 3.1.3.36 | PAS_chr2-1_0424 or PAS_chr2-1_0178 | -
PI 3-P phosphatase (1-16:0, 2-18:1), cytoplasm | H2O + 1-phosphatidyl-1D-myo-inositol 3-phosphate (1-16:0, 2-18:1) -> phosphate + 1-phosphatidyl-1D-myo-inositol (1-16:0, 2-18:1) | cytoplasm | 3.1.3.-, 3.1.3.36, 3.1.3.64 | PAS_chr2-1_0424 or PAS_chr2-1_0178 or PAS_chr3_1156 or PAS_chr3_0354 | -
PI 3,5-P2 phosphatase (1-16:1, 2-18:1), cytoplasm | H2O + 1-phosphatidyl-1D-myo-inositol 3,5-bisphosphate (1-16:1, 2-18:1) -> phosphate + 1-phosphatidyl-1D-myo-inositol 3-phosphate (1-16:1, 2-18:1) | cytoplasm | 3.1.3.-, 3.1.3.36 | PAS_chr2-1_0424 or PAS_chr2-1_0178 | -
PI 3-P phosphatase (1-16:1, 2-18:1), cytoplasm | H2O + 1-phosphatidyl-1D-myo-inositol 3-phosphate (1-16:1, 2-18:1) -> phosphate + 1-phosphatidyl-1D-myo-inositol (1-16:1, 2-18:1) | cytoplasm | 3.1.3.-, 3.1.3.36, 3.1.3.64 | PAS_chr2-1_0424 or PAS_chr2-1_0178 or PAS_chr3_1156 or PAS_chr3_0354 | -
PI 3,5-P2 phosphatase (1-18:0, 2-18:1), cytoplasm | H2O + 1-phosphatidyl-1D-myo-inositol 3,5-bisphosphate (1-18:0, 2-18:1) -> phosphate + 1-phosphatidyl-1D-myo-inositol 3-phosphate (1-18:0, 2-18:1) | cytoplasm | 3.1.3.-, 3.1.3.36 | PAS_chr2-1_0424 or PAS_chr2-1_0178 | -
PI 3-P phosphatase (1-18:0, 2-18:1), cytoplasm | H2O + 1-phosphatidyl-1D-myo-inositol 3-phosphate (1-18:0, 2-18:1) -> phosphate + 1-phosphatidyl-1D-myo-inositol (1-18:0, 2-18:1) | cytoplasm | 3.1.3.-, 3.1.3.36, 3.1.3.64 | PAS_chr2-1_0424 or PAS_chr2-1_0178 or PAS_chr3_1156 or PAS_chr3_0354 | -
PI 3,5-P2 phosphatase (1-18:1, 2-18:1), cytoplasm | H2O + 1-phosphatidyl-1D-myo-inositol 3,5-bisphosphate (1-18:1, 2-18:1) -> phosphate + 1-phosphatidyl-1D-myo-inositol 3-phosphate (1-18:1, 2-18:1) | cytoplasm | 3.1.3.-, 3.1.3.36 | PAS_chr2-1_0424 or PAS_chr2-1_0178 | -
PI 3-P phosphatase (1-18:1, 2-18:1), cytoplasm | H2O + 1-phosphatidyl-1D-myo-inositol 3-phosphate (1-18:1, 2-18:1) -> phosphate + 1-phosphatidyl-1D-myo-inositol (1-18:1, 2-18:1) | cytoplasm | 3.1.3.-, 3.1.3.36, 3.1.3.64 | PAS_chr2-1_0424 or PAS_chr2-1_0178 or PAS_chr3_1156 or PAS_chr3_0354 | -
PI 4,5-P2 phosphatase (1-16:0, 2-16:1), cytoplasm | H2O + 1-phosphatidyl-1D-myo-inositol 4,5-bisphosphate (1-16:0, 2-16:1) -> phosphate + 1-phosphatidyl-1D-myo-inositol 4-phosphate (1-16:0, 2-16:1) | cytoplasm | 3.1.3.-, 3.1.3.36 | PAS_chr2-1_0424 or PAS_chr2-1_0178 | -
PI 4-P phosphatase (1-16:0, 2-16:1), cytoplasm | H2O + 1-phosphatidyl-1D-myo-inositol 4-phosphate (1-16:0, 2-16:1) -> phosphate + 1-phosphatidyl-1D-myo-inositol (1-16:0, 2-16:1) | cytoplasm | 3.1.3.-, 3.1.3.36 | PAS_chr2-1_0424 or PAS_chr2-1_0178 | -
PI 4,5-P2 phosphatase (1-16:1, 2-16:1), cytoplasm | H2O + 1-phosphatidyl-1D-myo-inositol 4,5-bisphosphate (1-16:1, 2-16:1) -> phosphate + 1-phosphatidyl-1D-myo-inositol 4-phosphate (1-16:1, 2-16:1) | cytoplasm | 3.1.3.-, 3.1.3.36 | PAS_chr2-1_0424 or PAS_chr2-1_0178 | -
PI 4-P phosphatase (1-16:1, 2-16:1), cytoplasm | H2O + 1-phosphatidyl-1D-myo-inositol 4-phosphate (1-16:1, 2-16:1) -> phosphate + 1-phosphatidyl-1D-myo-inositol (1-16:1, 2-16:1) | cytoplasm | 3.1.3.-, 3.1.3.36 | PAS_chr2-1_0424 or PAS_chr2-1_0178 | -
PI 4,5-P2 phosphatase (1-18:0, 2-16:1), cytoplasm | H2O + 1-phosphatidyl-1D-myo-inositol 4,5-bisphosphate (1-18:0, 2-16:1) -> phosphate + 1-phosphatidyl-1D-myo-inositol 4-phosphate (1-18:0, 2-16:1) | cytoplasm | 3.1.3.-, 3.1.3.36 | PAS_chr2-1_0424 or PAS_chr2-1_0178 | -
PI 4-P phosphatase (1-18:0, 2-16:1), cytoplasm | H2O + 1-phosphatidyl-1D-myo-inositol 4-phosphate (1-18:0, 2-16:1) -> phosphate + 1-phosphatidyl-1D-myo-inositol (1-18:0, 2-16:1) | cytoplasm | 3.1.3.-, 3.1.3.36 | PAS_chr2-1_0424 or PAS_chr2-1_0178 | -
PI 4,5-P2 phosphatase (1-18:1, 2-16:1), cytoplasm | H2O + 1-phosphatidyl-1D-myo-inositol 4,5-bisphosphate (1-18:1, 2-16:1) -> phosphate + 1-phosphatidyl-1D-myo-inositol 4-phosphate (1-18:1, 2-16:1) | cytoplasm | 3.1.3.-, 3.1.3.36 | PAS_chr2-1_0424 or PAS_chr2-1_0178 | -
PI 4-P phosphatase (1-18:1, 2-16:1), cytoplasm | H2O + 1-phosphatidyl-1D-myo-inositol 4-phosphate (1-18:1, 2-16:1) -> phosphate + 1-phosphatidyl-1D-myo-inositol (1-18:1, 2-16:1) | cytoplasm | 3.1.3.-, 3.1.3.36 | PAS_chr2-1_0424 or PAS_chr2-1_0178 | -
PI 4,5-P2 phosphatase (1-16:0, 2-18:1), cytoplasm | H2O + 1-phosphatidyl-1D-myo-inositol 4,5-bisphosphate (1-16:0, 2-18:1) -> phosphate + 1-phosphatidyl-1D-myo-inositol 4-phosphate (1-16:0, 2-18:1) | cytoplasm | 3.1.3.-, 3.1.3.36 | PAS_chr2-1_0424 or PAS_chr2-1_0178 | -
PI 4-P phosphatase (1-16:0, 2-18:1), cytoplasm | H2O + 1-phosphatidyl-1D-myo-inositol 4-phosphate (1-16:0, 2-18:1) -> phosphate + 1-phosphatidyl-1D-myo-inositol (1-16:0, 2-18:1) | cytoplasm | 3.1.3.-, 3.1.3.36 | PAS_chr2-1_0424 or PAS_chr2-1_0178 | -
PI 4,5-P2 phosphatase (1-16:1, 2-18:1), cytoplasm | H2O + 1-phosphatidyl-1D-myo-inositol 4,5-bisphosphate (1-16:1, 2-18:1) -> phosphate + 1-phosphatidyl-1D-myo-inositol 4-phosphate (1-16:1, 2-18:1) | cytoplasm | 3.1.3.-, 3.1.3.36 | PAS_chr2-1_0424 or PAS_chr2-1_0178 | -
PI 4-P phosphatase (1-16:1, 2-18:1), cytoplasm | H2O + 1-phosphatidyl-1D-myo-inositol 4-phosphate (1-16:1, 2-18:1) -> phosphate + 1-phosphatidyl-1D-myo-inositol (1-16:1, 2-18:1) | cytoplasm | 3.1.3.-, 3.1.3.36 | PAS_chr2-1_0424 or PAS_chr2-1_0178 | -
PI 4,5-P2 phosphatase (1-18:0, 2-18:1), cytoplasm | H2O + 1-phosphatidyl-1D-myo-inositol 4,5-bisphosphate (1-18:0, 2-18:1) -> phosphate + 1-phosphatidyl-1D-myo-inositol 4-phosphate (1-18:0, 2-18:1) | cytoplasm | 3.1.3.-, 3.1.3.36 | PAS_chr2-1_0424 or PAS_chr2-1_0178 | -
PI 4-P phosphatase (1-18:0, 2-18:1), cytoplasm | H2O + 1-phosphatidyl-1D-myo-inositol 4-phosphate (1-18:0, 2-18:1) -> phosphate + 1-phosphatidyl-1D-myo-inositol (1-18:0, 2-18:1) | cytoplasm | 3.1.3.-, 3.1.3.36 | PAS_chr2-1_0424 or PAS_chr2-1_0178 | -
PI 4,5-P2 phosphatase (1-18:1, 2-18:1), cytoplasm | H2O + 1-phosphatidyl-1D-myo-inositol 4,5-bisphosphate (1-18:1, 2-18:1) -> phosphate + 1-phosphatidyl-1D-myo-inositol 4-phosphate (1-18:1, 2-18:1) | cytoplasm | 3.1.3.-, 3.1.3.36 | PAS_chr2-1_0424 or PAS_chr2-1_0178 | -
PI 4-P phosphatase (1-18:1, 2-18:1), cytoplasm | H2O + 1-phosphatidyl-1D-myo-inositol 4-phosphate (1-18:1, 2-18:1) -> phosphate + 1-phosphatidyl-1D-myo-inositol (1-18:1, 2-18:1) | cytoplasm | 3.1.3.-, 3.1.3.36 | PAS_chr2-1_0424 or PAS_chr2-1_0178 | -
PI 4,5-P2 phosphatase (1-16:0, 2-16:1), ER membrane | H2O + 1-phosphatidyl-1D-myo-inositol 4,5-bisphosphate (1-16:0, 2-16:1) -> phosphate + 1-phosphatidyl-1D-myo-inositol 4-phosphate (1-16:0, 2-16:1) | endoplasmic reticulum membrane | 3.1.3.36 | PAS_chr1-3_0235 | -
PI 4-P phosphatase (1-16:0, 2-16:1), ER membrane | H2O + 1-phosphatidyl-1D-myo-inositol 4-phosphate (1-16:0, 2-16:1) -> phosphate + 1-phosphatidyl-1D-myo-inositol (1-16:0, 2-16:1) | endoplasmic reticulum membrane | 3.1.3.- | PAS_chr1-4_0617 | -
PI 4,5-P2 phosphatase (1-16:1, 2-16:1), ER membrane | H2O + 1-phosphatidyl-1D-myo-inositol 4,5-bisphosphate (1-16:1, 2-16:1) -> phosphate + 1-phosphatidyl-1D-myo-inositol 4-phosphate (1-16:1, 2-16:1) | endoplasmic reticulum membrane | 3.1.3.36 | PAS_chr1-3_0235 | -
PI 4-P phosphatase (1-16:1, 2-16:1), ER membrane | H2O + 1-phosphatidyl-1D-myo-inositol 4-phosphate (1-16:1, 2-16:1) -> phosphate + 1-phosphatidyl-1D-myo-inositol (1-16:1, 2-16:1) | endoplasmic reticulum membrane | 3.1.3.- | PAS_chr1-4_0617 | -
PI 4,5-P2 phosphatase (1-18:0, 2-16:1), ER membrane | H2O + 1-phosphatidyl-1D-myo-inositol 4,5-bisphosphate (1-18:0, 2-16:1) -> phosphate + 1-phosphatidyl-1D-myo-inositol 4-phosphate (1-18:0, 2-16:1) | endoplasmic reticulum membrane | 3.1.3.36 | PAS_chr1-3_0235 | -
PI 4-P phosphatase (1-18:0, 2-16:1), ER membrane | H2O + 1-phosphatidyl-1D-myo-inositol 4-phosphate (1-18:0, 2-16:1) -> phosphate + 1-phosphatidyl-1D-myo-inositol (1-18:0, 2-16:1) | endoplasmic reticulum membrane | 3.1.3.- | PAS_chr1-4_0617 | -
PI 4,5-P2 phosphatase (1-18:1, 2-16:1), ER membrane | H2O + 1-phosphatidyl-1D-myo-inositol 4,5-bisphosphate (1-18:1, 2-16:1) -> phosphate + 1-phosphatidyl-1D-myo-inositol 4-phosphate (1-18:1, 2-16:1) | endoplasmic reticulum membrane | 3.1.3.36 | PAS_chr1-3_0235 | -
PI 4-P phosphatase (1-18:1, 2-16:1), ER membrane | H2O + 1-phosphatidyl-1D-myo-inositol 4-phosphate (1-18:1, 2-16:1) -> phosphate + 1-phosphatidyl-1D-myo-inositol (1-18:1, 2-16:1) | endoplasmic reticulum membrane | 3.1.3.- | PAS_chr1-4_0617 | -
PI 4,5-P2 phosphatase (1-16:0, 2-18:1), ER membrane | H2O + 1-phosphatidyl-1D-myo-inositol 4,5-bisphosphate (1-16:0, 2-18:1) -> phosphate + 1-phosphatidyl-1D-myo-inositol 4-phosphate (1-16:0, 2-18:1) | endoplasmic reticulum membrane | 3.1.3.36 | PAS_chr1-3_0235 | -
PI 4-P phosphatase (1-16:0, 2-18:1), ER membrane | H2O + 1-phosphatidyl-1D-myo-inositol 4-phosphate (1-16:0, 2-18:1) -> phosphate + 1-phosphatidyl-1D-myo-inositol (1-16:0, 2-18:1) | endoplasmic reticulum membrane | 3.1.3.- | PAS_chr1-4_0617 | -
PI 4,5-P2 phosphatase (1-16:1, 2-18:1), ER membrane | H2O + 1-phosphatidyl-1D-myo-inositol 4,5-bisphosphate (1-16:1, 2-18:1) -> phosphate + 1-phosphatidyl-1D-myo-inositol 4-phosphate (1-16:1, 2-18:1) | endoplasmic reticulum membrane | 3.1.3.36 | PAS_chr1-3_0235 | -
PI 4-P phosphatase (1-16:1, 2-18:1), ER membrane | H2O + 1-phosphatidyl-1D-myo-inositol 4-phosphate (1-16:1, 2-18:1) -> phosphate + 1-phosphatidyl-1D-myo-inositol (1-16:1, 2-18:1) | endoplasmic reticulum membrane | 3.1.3.- | PAS_chr1-4_0617 | -
PI 4,5-P2 phosphatase (1-18:0, 2-18:1), ER membrane | H2O + 1-phosphatidyl-1D-myo-inositol 4,5-bisphosphate (1-18:0, 2-18:1) -> phosphate + 1-phosphatidyl-1D-myo-inositol 4-phosphate (1-18:0, 2-18:1) | endoplasmic reticulum membrane | 3.1.3.36 | PAS_chr1-3_0235 | -
PI 4-P phosphatase (1-18:0, 2-18:1), ER membrane | H2O + 1-phosphatidyl-1D-myo-inositol 4-phosphate (1-18:0, 2-18:1) -> phosphate + 1-phosphatidyl-1D-myo-inositol (1-18:0, 2-18:1) | endoplasmic reticulum membrane | 3.1.3.- | PAS_chr1-4_0617 | -
PI 4,5-P2 phosphatase (1-18:1, 2-18:1), ER membrane | H2O + 1-phosphatidyl-1D-myo-inositol 4,5-bisphosphate (1-18:1, 2-18:1) -> phosphate + 1-phosphatidyl-1D-myo-inositol 4-phosphate (1-18:1, 2-18:1) | endoplasmic reticulum membrane | 3.1.3.36 | PAS_chr1-3_0235 | -
PI 4-P phosphatase (1-18:1, 2-18:1), ER membrane | H2O + 1-phosphatidyl-1D-myo-inositol 4-phosphate (1-18:1, 2-18:1) -> phosphate + 1-phosphatidyl-1D-myo-inositol (1-18:1, 2-18:1) | endoplasmic reticulum membrane | 3.1.3.- | PAS_chr1-4_0617 | -